Chromatin organisation > nucleosome remodeling > ETL1 chromatin remodeling complex
Solanum lycopersicum, MapMan bin assignment (MapMan store resource 539)

Identifier: 12.4.6
Parent bin: Chromatin organisation > nucleosome remodeling
Child terms with annotated genes: Chromatin organisation > nucleosome remodeling > ETL1 chromatin remodeling complex > ATPase component Etl1 (1)

Chromatin organisation > nucleosome remodeling > ETL1 chromatin remodeling complex > ATPase component Etl1 (1):
- LOC101264569 (protein CHROMATIN REMODELING 19)
